Porphyrin metabolism - Acetobacter oryzoeni
KEGG pathway aoy00860
Organism: Acetobacter oryzoeni (Prokaryotes > Bacteria > Alphaproteobacteria > Acetobacter)
Projected from a reference pathway through KEGG orthologs, so not all of it need apply to this organism.
Class: Metabolism > Metabolism of cofactors and vitamins

## Cobalamin biosynthesis, cobyrinate a,c-diamide => cobalamin (module M00122, complete in this genome)
(1) Cob(II)yrinate a,c diamide => Adenosyl cobyrinate a,c diamide. 2 ATP + 2 Cob(II)yrinate a,c diamide + [Reduced NADPH---hemoprotein reductase] <=> 2 Triphosphate + 2 Adenosyl cobyrinate a,c diamide + [Oxidized NADPH---hemoprotein reductase] (R12184, EC 2.5.1.17). Catalysed by cob(I)alamin adenosyltransferase: EOV40_003330; cob(I)alamin adenosyltransferase: cobO (EOV40_010680).
(2) Adenosyl cobyrinate a,c diamide => Adenosyl cobyrinate hexaamide. Adenosyl cobyrinate a,c diamide + 4 L-Glutamine + 4 ATP + 4 H2O <=> Adenosyl cobyrinate hexaamide + 4 L-Glutamate + 4 Orthophosphate + 4 ADP (R05225, EC 6.3.5.10). Catalysed by adenosylcobyric acid synthase: EOV40_010675.
(3) Adenosyl cobyrinate hexaamide => Adenosyl cobinamide. ATP + Adenosyl cobyrinate hexaamide + (R)-1-Aminopropan-2-ol <=> ADP + Orthophosphate + Adenosyl cobinamide (R07302, EC 6.3.1.10). Catalysed by cobalamin biosynthesis protein CobC: EOV40_010660; adenosylcobinamide-phosphate synthase: cobD (EOV40_010665).
(4) Adenosyl cobinamide => Adenosyl cobinamide phosphate. Adenosyl cobinamide + ATP <=> Adenosyl cobinamide phosphate + ADP (R05221, EC 2.7.1.156). Catalysed by adenosylcobinamide kinase / adenosylcobinamide-phosphate guanylyltransferase: cobU (EOV40_010645). Alternatively: Adenosyl cobinamide + GTP <=> Adenosyl cobinamide phosphate + GDP (R06558, EC 2.7.1.156). Catalysed by adenosylcobinamide kinase / adenosylcobinamide-phosphate guanylyltransferase: cobU.
* Alternative to steps 3-4: Adenosyl cobyrinate hexaamide => Adenosyl cobinamide phosphate. Adenosyl cobyrinate hexaamide + D-1-Aminopropan-2-ol O-phosphate + ATP <=> Adenosyl cobinamide phosphate + ADP + Orthophosphate (R06529, EC 6.3.1.10). Catalysed by cobalamin biosynthesis protein CobC: EOV40_010660; adenosylcobinamide-phosphate synthase: cobD.
(5) Adenosyl cobinamide phosphate => Adenosine-GDP-cobinamide. Adenosyl cobinamide phosphate + GTP <=> Adenosine-GDP-cobinamide + Diphosphate (R05222, EC 2.7.7.62). Catalysed by adenosylcobinamide kinase / adenosylcobinamide-phosphate guanylyltransferase: cobU.
(6) New starting compound: Dimethylbenzimidazole => N1-(5-Phospho-alpha-D-ribosyl)-5,6-dimethylbenzimidazole. Nicotinate D-ribonucleotide + Dimethylbenzimidazole <=> Nicotinate + N1-(5-Phospho-alpha-D-ribosyl)-5,6-dimethylbenzimidazole + H+ (R04148, EC 2.4.2.21). Catalysed by nicotinate-nucleotide--dimethylbenzimidazole phosphoribosyltransferase: cobT (EOV40_010650).
(7) N1-(5-Phospho-alpha-D-ribosyl)-5,6-dimethylbenzimidazole => alpha-Ribazole. N1-(5-Phospho-alpha-D-ribosyl)-5,6-dimethylbenzimidazole + H2O <=> alpha-Ribazole + Orthophosphate (R04594, EC 3.1.3.73). Catalysed by alpha-ribazole phosphatase: EOV40_010685, EOV40_012525.
(8) Adenosine-GDP-cobinamide + alpha-Ribazole => Cobamide coenzyme. Cobamide coenzyme + GMP <=> Adenosine-GDP-cobinamide + alpha-Ribazole (R05223, EC 2.7.8.26). Catalysed by adenosylcobinamide-GDP ribazoletransferase: EOV40_010655.

## Cobalamin biosynthesis, anaerobic, uroporphyrinogen III => sirohydrochlorin => cobyrinate a,c-diamide (module M00924, partly present)
(1) Uroporphyrinogen III => Precorrin 2. 2 S-Adenosyl-L-methionine + Uroporphyrinogen III <=> 2 S-Adenosyl-L-homocysteine + Precorrin 2 (R03194, EC 2.1.1.107). Catalysed by uroporphyrin-III C-methyltransferase / precorrin-2 dehydrogenase / sirohydrochlorin ferrochelatase: cobA (EOV40_010520).
(2) Precorrin 2 => Sirohydrochlorin. Precorrin 2 + NAD+ <=> Sirohydrochlorin + NADH + H+ (R03947, EC 1.3.1.76). Catalysed by uroporphyrin-III C-methyltransferase / precorrin-2 dehydrogenase / sirohydrochlorin ferrochelatase: cobA.
(3) Sirohydrochlorin => Cobalt-sirohydrochlorin. Reaction R05807. No gene is listed for this step.
(4) Cobalt-sirohydrochlorin => Cobalt-factor III. Cobalt-sirohydrochlorin + S-Adenosyl-L-methionine <=> Cobalt-factor III + S-Adenosyl-L-homocysteine (R05808, EC 2.1.1.151). Catalysed by precorrin-2/cobalt-factor-2 C20-methyltransferase: EOV40_006710.
(5) Cobalt-factor III => Cobalt-precorrin 4. S-Adenosyl-L-methionine + Cobalt-factor III + Reduced acceptor <=> S-Adenosyl-L-homocysteine + Cobalt-precorrin 4 + Acceptor (R11580, EC 2.1.1.272). Catalysed by precorrin-3B C17-methyltransferase / cobalt-factor III methyltransferase: cobJ (EOV40_006705).
(6) Cobalt-precorrin 4 => Cobalt-precorrin 5A. Cobalt-precorrin 4 + S-Adenosyl-L-methionine <=> Cobalt-precorrin 5A + S-Adenosyl-L-homocysteine (R05810, EC 2.1.1.271). Catalysed by precorrin-4/cobalt-precorrin-4 C11-methyltransferase: cobM (EOV40_006685).
(7) Cobalt-precorrin 5A => Cobalt-precorrin 5B. Cobalt-precorrin 5A + H2O <=> Cobalt-precorrin 5B + Acetaldehyde (R07772, EC 3.7.1.12). Catalysed by cobalt-precorrin 5A hydrolase: EOV40_006690.
(8) Cobalt-precorrin 5B => Cobalt-precorrin 6. Cobalt-precorrin 5B + S-Adenosyl-L-methionine <=> Cobalt-precorrin 6 + S-Adenosyl-L-homocysteine (R07773, EC 2.1.1.195). Catalysed by cobalt-precorrin-5B (C1)-methyltransferase: EOV40_006680.
(9) Cobalt-precorrin 6 => Cobalt-dihydro-precorrin 6. Cobalt-precorrin 6 + NADH + H+ <=> Cobalt-dihydro-precorrin 6 + NAD+ (R05812, EC 1.3.1.106). Catalysed by precorrin-6A/cobalt-precorrin-6A reductase: EOV40_006700.
(10) Cobalt-dihydro-precorrin 6 => Cobalt-precorrin 7. Cobalt-dihydro-precorrin 6 + S-Adenosyl-L-methionine <=> Cobalt-precorrin 7 + S-Adenosyl-L-homocysteine + CO2 (R07774, EC 2.1.1.196). Catalysed by precorrin-6B C5,15-methyltransferase / cobalt-precorrin-6B C5,C15-methyltransferase: cbiE (EOV40_006695).
(11) Cobalt-precorrin 7 => Cobalt-precorrin 8. Cobalt-precorrin 7 + S-Adenosyl-L-methionine <=> Cobalt-precorrin 8 + S-Adenosyl-L-homocysteine (R07775, EC 2.1.1.289). Catalysed by precorrin-6B C5,15-methyltransferase / cobalt-precorrin-6B C5,C15-methyltransferase: cbiE.
(12) Cobalt-precorrin 8 <=> Cobyrinate (R05814, EC 5.4.99.60). Catalysed by precorrin-8X/cobalt-precorrin-8 methylmutase: EOV40_006715.
(13) Cobyrinate => Cob(II)yrinate a,c diamide. Cobyrinate + 2 L-Glutamine + 2 ATP + 2 H2O <=> Cob(II)yrinate a,c diamide + 2 L-Glutamate + 2 ADP + 2 Orthophosphate (R05815, EC 6.3.5.11). Catalysed by cobyrinic acid a,c-diamide synthase: EOV40_010690.

## Cobalamin biosynthesis, aerobic, uroporphyrinogen III => precorrin 2 => cobyrinate a,c-diamide (module M00925, partly present)
(1) Uroporphyrinogen III => Precorrin 2. Reaction R03194 (cobA), as in step 1 of module M00924.
(2) Precorrin 2 => Precorrin 3A. S-Adenosyl-L-methionine + Precorrin 2 <=> S-Adenosyl-L-homocysteine + Precorrin 3A + H+ (R03948, EC 2.1.1.130). Catalysed by precorrin-2/cobalt-factor-2 C20-methyltransferase: EOV40_006710.
(3) Precorrin 3A => Precorrin 3B. Precorrin 3A + Oxygen + NADH + H+ <=> Precorrin 3B + NAD+ + H2O (R05217, EC 1.14.13.83). Catalysed by precorrin-3B synthase: cobG (EOV40_006720).
(4) Precorrin 3B => Precorrin 4. S-Adenosyl-L-methionine + Precorrin 3B <=> S-Adenosyl-L-homocysteine + Precorrin 4 (R05180, EC 2.1.1.131). Catalysed by precorrin-3B C17-methyltransferase / cobalt-factor III methyltransferase: cobJ.
(5) Precorrin 4 => Precorrin 5. S-Adenosyl-L-methionine + Precorrin 4 <=> S-Adenosyl-L-homocysteine + Precorrin 5 (R05181, EC 2.1.1.133). Catalysed by precorrin-4/cobalt-precorrin-4 C11-methyltransferase: cobM.
(6) Precorrin 5 => Precorrin 6X. Reaction R05219. No gene is listed for this step.
(7) Precorrin 6X => Precorrin 6Y. Precorrin 6Y + NADP+ <=> Precorrin 6X + NADPH + H+ (R05150, EC 1.3.1.54). Catalysed by precorrin-6A/cobalt-precorrin-6A reductase: EOV40_006700.
(8) Precorrin 6Y => Precorrin 8X. 2 S-Adenosyl-L-methionine + Precorrin 6Y <=> 2 S-Adenosyl-L-homocysteine + Precorrin 8X + CO2 (R05149, EC 2.1.1.132). Catalysed by precorrin-6B C5,15-methyltransferase / cobalt-precorrin-6B C5,C15-methyltransferase: cbiE.
(9) Precorrin 8X <=> Hydrogenobyrinate (R05177, EC 5.4.99.61). Catalysed by precorrin-8X/cobalt-precorrin-8 methylmutase: EOV40_006715.
(10) Hydrogenobyrinate => Hydrogenobyrinate a,c diamide. Hydrogenobyrinate + 2 L-Glutamine + 2 ATP + 2 H2O <=> Hydrogenobyrinate a,c diamide + 2 Orthophosphate + 2 L-Glutamate + 2 ADP (R05224, EC 6.3.5.9). Catalysed by cobyrinic acid a,c-diamide synthase: EOV40_010690.
(11) Hydrogenobyrinate a,c diamide => Cob(II)yrinate a,c diamide. Hydrogenobyrinate a,c diamide + Cobalt ion + ATP + H2O <=> Cob(II)yrinate a,c diamide + Orthophosphate + ADP + H+ (R05227, EC 6.6.1.2). Catalysed by cobaltochelatase CobN: cobN (EOV40_010695); cobaltochelatase CobS: cobS (EOV40_005110); cobaltochelatase CobT: cobT (EOV40_005105).

## Heme biosynthesis, plants and bacteria, glutamate => heme (module M00121, partly present)
(1) L-Glutamate => L-Glutamyl-tRNA(Glu). tRNA(Glu) + L-Glutamate + ATP <=> L-Glutamyl-tRNA(Glu) + Diphosphate + AMP (R05578, EC 6.1.1.17). Catalysed by glutamyl-tRNA synthetase: EOV40_003555, EOV40_008945.
(2) L-Glutamyl-tRNA(Glu) => (S)-4-Amino-5-oxopentanoate. Reaction R04109. No gene is listed for this step.
(3) (S)-4-Amino-5-oxopentanoate => 5-Aminolevulinate. Reaction R02272. No gene is listed for this step.
(4) 5-Aminolevulinate => Porphobilinogen. 2 5-Aminolevulinate <=> Porphobilinogen + 2 H2O (R00036, EC 4.2.1.24). Catalysed by porphobilinogen synthase: hemB (EOV40_009045).
(5) Porphobilinogen => Hydroxymethylbilane. 4 Porphobilinogen + H2O <=> Hydroxymethylbilane + 4 Ammonia (R00084, EC 2.5.1.61). Catalysed by hydroxymethylbilane synthase: hemC (EOV40_003730).
(6) Hydroxymethylbilane => Uroporphyrinogen III. Hydroxymethylbilane <=> Uroporphyrinogen III + H2O (R03165, EC 4.2.1.75). Catalysed by uroporphyrinogen-III synthase: EOV40_003735.
(7) Uroporphyrinogen III => Coproporphyrinogen III. Uroporphyrinogen III <=> Coproporphyrinogen III + 4 CO2 (R03197, EC 4.1.1.37). Catalysed by uroporphyrinogen decarboxylase: EOV40_000225.
(8) Coproporphyrinogen III => Protoporphyrinogen IX. Coproporphyrinogen III + Oxygen <=> Protoporphyrinogen IX + 2 CO2 + 2 H2O (R03220, EC 1.3.3.3). Catalysed by coproporphyrinogen III oxidase: hemF (EOV40_003775). Alternatively: Coproporphyrinogen III + 2 S-Adenosyl-L-methionine <=> Protoporphyrinogen IX + 2 CO2 + 2 L-Methionine + 2 5'-Deoxyadenosine (R06895, EC 1.3.98.3). Catalysed by oxygen-independent coproporphyrinogen III oxidase: hemN (EOV40_012445).
(9) Protoporphyrinogen IX => Protoporphyrin. Protoporphyrinogen IX + 3 Acceptor <=> Protoporphyrin + 3 Reduced acceptor (R12605, EC 1.3.99.-). Catalysed by protoporphyrinogen IX oxidase: hemJ (EOV40_000215).
(10) Protoporphyrin => Heme. Protoporphyrin + Fe2+ <=> Heme + 2 H+ (R00310, EC 4.98.1.1). Catalysed by protoporphyrin/coproporphyrin ferrochelatase: EOV40_012340.

## Further reactions
* Coproporphyrin III => Fe-coproporphyrin III. Fe-coproporphyrin III + 2 H+ <=> Coproporphyrin III + Fe2+ (R11329, EC 4.99.1.9). Catalysed by protoporphyrin/coproporphyrin ferrochelatase: EOV40_012340.
* Glycine => 5-Aminolevulinate. Succinyl-CoA + Glycine <=> 5-Aminolevulinate + CoA + CO2 (R00830, EC 2.3.1.37). Catalysed by 5-aminolevulinate synthase: hemA (EOV40_000420).
* Sirohydrochlorin => Siroheme. Siroheme + 2 H+ <=> Fe2+ + Sirohydrochlorin (R02864, EC 4.99.1.4). Catalysed by uroporphyrin-III C-methyltransferase / precorrin-2 dehydrogenase / sirohydrochlorin ferrochelatase: cobA.
* Cob(I)yrinate a,c diamide => Adenosyl cobyrinate a,c diamide. Cob(I)yrinate a,c diamide + ATP <=> Adenosyl cobyrinate a,c diamide + Triphosphate (R05220, EC 2.5.1.17). Catalysed by cob(I)alamin adenosyltransferase: EOV40_003330; cob(I)alamin adenosyltransferase: cobO.
* Uroporphyrinogen I => Coproporphyrinogen I. Uroporphyrinogen I <=> Coproporphyrinogen I + 4 CO2 (R04972, EC 4.1.1.37). Catalysed by uroporphyrinogen decarboxylase: EOV40_000225.
* Fe2+ => Fe3+. Oxygen + 4 Fe2+ + 4 H+ <=> 4 Fe3+ + 2 H2O (R00078, EC 1.16.3.1). Catalysed by bacterioferritin: bfr (EOV40_011055).
* Heme => Heme O. Heme + H2O + trans,trans-Farnesyl diphosphate <=> Heme O + Diphosphate (R07411, EC 2.5.1.141). Catalysed by heme o synthase: EOV40_007935.
* Cob(I)alamin => Cobamide coenzyme. ATP + Cob(I)alamin <=> Triphosphate + Cobamide coenzyme (R01492, EC 2.5.1.17). Catalysed by cob(I)alamin adenosyltransferase: EOV40_003330; cob(I)alamin adenosyltransferase: cobO.
* Cobinamide => Adenosyl cobinamide. ATP + Cobinamide <=> Triphosphate + Adenosyl cobinamide (R07268, EC 2.5.1.17). Catalysed by cob(I)alamin adenosyltransferase: EOV40_003330; cob(I)alamin adenosyltransferase: cobO.

## Other genes on the map
* EOV40_000615: heme

## Modules complete in this genome
* Cobalamin biosynthesis, cobyrinate a,c-diamide => cobalamin (M00122)
